# Arachidonic acid metabolism - Aethina tumida (small hive beetle)
KEGG pathway atd00590
Organism: Aethina tumida (small hive beetle) (Eukaryotes > Animals > Insects > Coleoptera)
Genes are placed on KEGG's reference pathway by orthology. The organism may not use every step.
Class: Metabolism > Lipid metabolism

[Reactions]
* Phosphatidylcholine <=> Arachidonate. Phosphatidylcholine + H2O <=> 1-Acyl-sn-glycero-3-phosphocholine + Arachidonate (R01317, EC 3.1.1.4). Catalysed by secretory phospholipase A2: sPLA2A (109596249), 109596767, 109598039, 109602645, 109608542, 109608910; phospholipase B1, membrane-associated: 109604956; calcium-independent phospholipase A2: iPLA2-VIA (109605222).
* Prostaglandin F2alpha => 15-Keto-prostaglandin F2alpha. Prostaglandin F2alpha + NAD+ <=> 15-Keto-prostaglandin F2alpha + NADH + H+ (R02683, EC 1.1.1.141). Catalysed by 15-hydroxyprostaglandin dehydrogenase (NAD): 109595923, 109595924, 109596764, 109598566, 109599770, 109599783, 109600283, 109600285, 109600311, 109605929, 109605930, 126264661.
* Prostaglandin H2 <=> Prostaglandin E2 (R02265, EC 5.3.99.3). Catalysed by microsomal prostaglandin-E synthase 2: Su(P) (109598859); cytosolic prostaglandin-E synthase: p23 (109599052).
* Prostaglandin E2 => (5Z,13E)-11alpha-Hydroxy-9,15-dioxoprost-5,13-dienoate. Prostaglandin E2 + NAD+ <=> (5Z,13E)-11alpha-Hydroxy-9,15-dioxoprost-5,13-dienoate + NADH + H+ (R02580, EC 1.1.1.141). Catalysed by 15-hydroxyprostaglandin dehydrogenase (NAD): 109595923, 109595924, 109596764, 109598566, 109599770, 109599783, 109600283, 109600285, 109600311, 109605929, 109605930, 126264661.
* (5Z,13E)-11alpha-Hydroxy-9,15-dioxoprost-5,13-dienoate => (5Z)-11alpha-Hydroxy-9,15-dioxoprostanoate. (5Z)-11alpha-Hydroxy-9,15-dioxoprostanoate + NAD+ <=> (5Z,13E)-11alpha-Hydroxy-9,15-dioxoprost-5,13-dienoate + NADH + H+ (R04556, EC 1.3.1.48). Catalysed by prostaglandin reductase 1: 109594775, 109607616.
* (5Z,13E)-11alpha-Hydroxy-9,15-dioxoprost-5,13-dienoate => (5Z)-11alpha-Hydroxy-9,15-dioxoprostanoate. (5Z)-11alpha-Hydroxy-9,15-dioxoprostanoate + NADP+ <=> (5Z,13E)-11alpha-Hydroxy-9,15-dioxoprost-5,13-dienoate + NADPH + H+ (R04557, EC 1.3.1.48). Catalysed by prostaglandin reductase 1: 109594775, 109607616.
* Prostaglandin E2 => Prostaglandin F2alpha. Prostaglandin F2alpha + NADP+ <=> Prostaglandin E2 + NADPH + H+ (R02581, EC 1.1.1.184, 1.1.1.189). Catalysed by carbonyl reductase 1: 109597522, 109597585.
* Prostaglandin H2 <=> Prostaglandin D2 (R02266, EC 5.3.99.2). Catalysed by prostaglandin-H2 D-isomerase / glutathione transferase: 109595883, 109606160, 109606907, 109608565, 109608898, 109608899, 126266187.
* 15(S)-HPETE => (15S)-15-Hydroxy-5,8,11-cis-13-trans-eicosatetraenoate. 2 Glutathione + 15(S)-HPETE <=> Glutathione disulfide + (15S)-15-Hydroxy-5,8,11-cis-13-trans-eicosatetraenoate + H2O (R07035, EC 1.11.1.12). Catalysed by phospholipid-hydroperoxide glutathione peroxidase: 109596245, 109596246, 109596247.
* Leukotriene A4 => Leukotriene B4. Leukotriene A4 + H2O <=> Leukotriene B4 (R03057, EC 3.3.2.6). Catalysed by leukotriene-A4 hydrolase: 109598945.
* Leukotriene B4 => 12-Keto-leukotriene B4. Leukotriene B4 + NAD+ <=> 12-Keto-leukotriene B4 + H+ + NADH (R03863, EC 1.3.1.48). Catalysed by prostaglandin reductase 1: 109594775, 109607616.
* Leukotriene B4 => 12-Keto-leukotriene B4. Leukotriene B4 + NADP+ <=> 12-Keto-leukotriene B4 + H+ + NADPH (R03864, EC 1.3.1.48). Catalysed by prostaglandin reductase 1: 109594775, 109607616.
* Leukotriene C4 => Leukotriene D4. Leukotriene C4 + H2O <=> Leukotriene D4 + L-Glutamate (R09875, EC 3.4.19.14). Catalysed by gamma-glutamyltranspeptidase / glutathione hydrolase / leukotriene-C4 hydrolase: 109598021, 109601555, 109608109.
* 5(S)-HPETE => 5(S)-HETE. 2 Glutathione + 5(S)-HPETE <=> Glutathione disulfide + 5(S)-HETE + H2O (R07034, EC 1.11.1.12). Catalysed by phospholipid-hydroperoxide glutathione peroxidase: 109596245, 109596246, 109596247.
* 12(S)-HPETE => 12(S)-HETE. 2 Glutathione + 12(S)-HPETE <=> Glutathione disulfide + 12(S)-HETE + H2O (R13043, EC 1.11.1.12). Catalysed by phospholipid-hydroperoxide glutathione peroxidase: 109596245, 109596246, 109596247.
